Lipoate biosynthesis in Halomarina sp. BCD28

Genome GCF_024227715.1 (Euryarchaeota); 2 of 3 orthologous groups present.

- LipA, Lipoate synthase (COG0320; EC 2.8.1.8): NKG96_RS01830 (WP_254536762.1, 310 aa)
  [[Fe-S] cluster scaffold protein carrying a second [4Fe-4S](2+) cluster] + N(6)-octanoyl-L-lysyl-[protein] + 2 oxidized [2Fe-2S]-[ferredoxin] + 2 S-adenosyl-L-methionine + 4 H(+) = [[Fe-S] cluster scaffold protein] + N(6)-[(R)-dihydrolipoyl]-L-lysyl-[protein] + 4 Fe(3+) + 2 hydrogen sulfide + 2 5'-deoxyadenosine + 2 L-methionine + 2 reduced [2Fe-2S]-[ferredoxin]
- LplA, Lipoate-protein ligase A (COG0095; EC 6.3.1.20): NKG96_RS02055 (WP_254536800.1, 224 aa), NKG96_RS02315 (WP_254536846.1, 278 aa)
  L-lysyl-[lipoyl-carrier protein] + (R)-lipoate + ATP = N(6)-[(R)-lipoyl]-L-lysyl-[lipoyl-carrier protein] + AMP + diphosphate + H(+)
Not found in this genome: LipB (COG0321)
